Pathway: D-Amino acid metabolism - Mycolicibacter minnesotensis
KEGG pathway mmin00470
Organism: Mycolicibacter minnesotensis (Prokaryotes > Bacteria > Actinomycetota > Mycolicibacter)
Projected from a reference pathway through KEGG orthologs, so not all of it need apply to this organism.
Class: Metabolism > Metabolism of other amino acids

[Reactions]
L-Alanine <=> D-Alanine (R00401, EC 5.1.1.1). Catalysed by alanine racemase: alr (MMIN_09370).
D-Alanine => D-Alanyl-D-alanine. ATP + 2 D-Alanine <=> ADP + Orthophosphate + D-Alanyl-D-alanine (R01150, EC 6.3.2.4). Catalysed by D-alanine-D-alanine ligase: ddl (MMIN_03830).
D-Glutamine => D-Glutamate. D-Glutamine + H2O <=> D-Glutamate + Ammonia (R01579, EC 3.5.1.2). Catalysed by glutaminase: glsA (MMIN_29190); phosphoribosylformylglycinamidine synthase subunit PurQ / glutaminase: purQ (MMIN_10970).
D-Glutamate => UDP-N-acetylmuramoyl-L-alanyl-D-glutamate. ATP + UDP-N-acetylmuramoyl-L-alanine + D-Glutamate <=> ADP + Orthophosphate + UDP-N-acetylmuramoyl-L-alanyl-D-glutamate (R02783, EC 6.3.2.9). Catalysed by UDP-N-acetylmuramoylalanine--D-glutamate ligase: murD (MMIN_33540).
L-Glutamate <=> D-Glutamate (R00260, EC 5.1.1.3). Catalysed by glutamate racemase: murI (MMIN_29380).
D-Phenylalanine => Phenylpyruvate. D-Phenylalanine + H2O + Quinone <=> Phenylpyruvate + Ammonia + Hydroquinone (R01374, EC 1.4.5.1). Catalysed by D-amino-acid dehydrogenase: MMIN_05300.
LL-2,6-Diaminoheptanedioate <=> meso-2,6-Diaminoheptanedioate (R02735, EC 5.1.1.7). Catalysed by diaminopimelate epimerase: dapF (MMIN_01750).
meso-2,6-Diaminoheptanedioate => L-Lysine. meso-2,6-Diaminoheptanedioate <=> L-Lysine + CO2 (R00451, EC 4.1.1.20). Catalysed by diaminopimelate decarboxylase: lysA (MMIN_28910).
